MapMan bin: Vesicle trafficking > post-Golgi trafficking > target membrane fusion > membrane fusion complexes > Qc-type SNARE components > SYP7-group component
Species: Spirodela polyrhiza
Database: MapMan bin assignment (PLAZA 5.0)
Identifier: 22.3.5.1.4.3
Parent bin: Vesicle trafficking > post-Golgi trafficking > target membrane fusion > membrane fusion complexes > Qc-type SNARE components

Genes assigned to this bin (2):
- Spipo21G0031700
- Spipo8G0039100
